Wybutosine-tRNA(Phe) biosynthesis in Mesocricetus auratus

Class: tRNA modification. Proteins placed by automatic annotation (unreviewed entries).

Member: tRNA 4-demethylwyosine synthase (AdoMet-dependent) (EC 4.1.3.44). Genes: LOC101841209 (A0A1U8C9N5)
  N(1)-methylguanosine(37) in tRNA(Phe) + pyruvate + S-adenosyl-L-methionine = 4-demethylwyosine(37) in tRNA(Phe) + 5'-deoxyadenosine + L-methionine + CO2 + H2O [RHEA:36347]
Member: tRNA(Phe) {7-[3-amino-3-(methoxycarbonyl)propyl]wyosine(37)-N}-methoxycarbonyltransferase (EC 2.3.1.231); tRNA(Phe) [7-(3-amino-3-carboxypropyl)wyosine(37)-O]-methyltransferase (EC 2.1.1.290). Genes: Lcmt2 (A0A1U7QIX9)
  7-[(3S)-(3-amino-3-methoxycarbonyl)propyl]wyosine(37) in tRNA(Phe) + S-adenosyl-L-methionine + CO2 = wybutosine(37) in tRNA(Phe) + S-adenosyl-L-homocysteine + 2 H(+) [RHEA:37119]
  7-[(3S)-3-amino-3-carboxypropyl]wyosine(37) in tRNA(Phe) + S-adenosyl-L-methionine = 7-[(3S)-(3-amino-3-methoxycarbonyl)propyl]wyosine(37) in tRNA(Phe) + S-adenosyl-L-homocysteine [RHEA:36903]
